Neisseria gonorrhoeae 20181204
==============================

Carbohydrate-active enzymes of this genome, by CAZy family (locus or protein name [GenBank protein]).
Taxonomy ID: 485
Lineage: cellular organisms; Bacteria; Pseudomonadati; Pseudomonadota; Betaproteobacteria; Neisseriales; Neisseriaceae; Neisseria
Glycoside Hydrolases (GH) in 8 proteins; GlycosylTransferases (GT) in 17 proteins; Carbohydrate Esterases (CE) in 1 proteins; Carbohydrate-Binding Modules (CBM) in 3 proteins

GH3
  JMJ48_00675 (NagZ) [QRA55666.1]
GH23
  JMJ48_11135 [QRA54707.1]
  JMJ48_05150 [QRA55583.1]
GH23+CBM50+CBM50
  JMJ48_03060 [QRA55266.1]
GH102
  JMJ48_10640 [QRA55829.1]
GH103
  JMJ48_03145 (MltB) [QRA55281.1]
GHnc
  JMJ48_11560 [QRA55870.1]
  JMJ48_08825 [QRA54354.1]
GT2
  JMJ48_06725 [QRA54018.1]
  JMJ48_11230 [QRA54725.1]
  JMJ48_11245 [QRA54727.1]
GT4
  JMJ48_06730 [QRA54019.1]
  JMJ48_09020 [QRA54385.1]
GT9
  JMJ48_10000 (WaaC) [QRA54537.1]
  JMJ48_04900 (WaaF) [QRA55555.1]
GT19
  JMJ48_09135 (LpxB) [QRA54400.1]
GT25
  JMJ48_11250 [QRA54728.1]
  JMJ48_11235 [QRA54726.1]
GT28
  JMJ48_07650 (MurG) [QRA54165.1]
GT30
  JMJ48_09905 (WaaA) [QRA54519.1]
GT51
  JMJ48_07995 (MtgA) [QRA54222.1]
  JMJ48_00495 [QRA54825.1]
GT52
  JMJ48_05415 (LsT) [QRA55620.1]
GT104
  JMJ48_04680 (EarP) [QRA55521.1]
GT119
  JMJ48_07655 [QRA55782.1]
CE11
  JMJ48_10745 [QRA54650.1]
CBM50
  JMJ48_09670 [QRA54487.1]
  JMJ48_05240 [QRA55596.1]